# RNA biosynthesis > transcriptional regulation > B3  transcription factor superfamily > transcription factor (LAV-VAL)

Organism: Zea mays
Source: MapMan bin assignment (MapMan store resource 537)

Genes assigned to this bin (4):
LOC100216901, LOC100279769, LOC100382023, LOC109944078

Identifier: 15.5.5.4
Parent bin: RNA biosynthesis > transcriptional regulation > B3  transcription factor superfamily
